Organism: Lachnoclostridium phytofermentans ISDg, genome GCF_000018685.1 (Clostridia); 3 of 12 orthologous groups of one pathway present.

- ArfB, 2-amino-5-formylamino-6-ribosylaminopyrimidin-4-one 5'-monophosphate deformylase (COG1402; EC 3.5.1.102): CPHY_RS16755 (WP_012201238.1, 233 aa)
- RibF1, FAD synthase (COG0196; EC 2.7.7.2): CPHY_RS14290 (WP_012200781.1, 317 aa)
- RibL, FAD synthase (COG0615; EC 2.7.7.2): CPHY_RS01610 (WP_012198330.1, 128 aa)
Not found in this genome: ribA (COG0807), gch3 (COG2429), RibD1 (COG0117), RibD2 (COG1985), RibB (COG0108), RibE (COG0054), RibC (COG0307), RibCA (COG1731), RifK (COG1339)

Pathway or system: Riboflavin/FAD biosynthesis.
